Pathway: Nucleotide excision repair - Staphylococcus pasteuri
KEGG pathway spas03420
Organism: Staphylococcus pasteuri (Prokaryotes > Bacteria > Bacilli > Staphylococcus)
Projected from a reference pathway through KEGG orthologs, so not all of it need apply to this organism.
Class: Genetic Information Processing > Replication and repair

Genes:
  STP1_1584: transcription-repair coupling factor [K03723; EC 5.6.2.4]
  STP1_1846: excinuclease ABC subunit A [K03701]
  STP1_1845: excinuclease ABC subunit B [K03702]
  STP1_2196: excinuclease ABC, C subunit [K03703]
  pcrA (STP1_0425): ATP-dependent DNA helicase PcrA [K03657; EC 5.6.2.4]
  STP1_1454: putative superfamily I DNA/RNA helicase [K03657; EC 5.6.2.4]
  STP1_0251: DNA polymerase I [K02335; EC 2.7.7.7]
  STP1_0424: NAD-dependent DNA ligase [K01972; EC 6.5.1.2]
